Organism: Homo sapiens

Predicted complexes listed under this subunit:
1. [this subunit], GNPNAT1, ACBD3 [hu.MAP]
2. MACF1, [this subunit], GNPNAT1, ACBD3 [hu.MAP]
3. [this subunit], GNPNAT1, ACBD3, MACF1 [hu.MAP]
4. ATXN7, [this subunit], SIAH1 [CFinder, Compleat]

Subunit: PSMC6